Organism: Sulfurovum lithotrophicum. Proteins placed by automatic annotation (unreviewed entries).

Sub-pathway: L-glutamate 5-semialdehyde from L-glutamate
Step 1 of 2: glutamate 5-kinase (EC 2.7.2.11). Genes: proB (YH65_03175, A0A7U4M0D2)
  L-glutamate + ATP = L-glutamyl 5-phosphate + ADP [RHEA:14877]
Step 2 of 2: glutamate-5-semialdehyde dehydrogenase (EC 1.2.1.41). Genes: proA (YH65_03280, A0A7U4M0B7)
  L-glutamate 5-semialdehyde + phosphate + NADP(+) = L-glutamyl 5-phosphate + NADPH + H(+) [RHEA:19541]

Sub-pathway: L-proline from L-glutamate 5-semialdehyde
Step 1 of 1: pyrroline-5-carboxylate reductase (EC 1.5.1.2). Genes: proC (YH65_03275, A0A7U4M311)
  L-proline + NADP(+) = (S)-1-pyrroline-5-carboxylate + NADPH + 2 H(+) [RHEA:14109]
  L-proline + NAD(+) = (S)-1-pyrroline-5-carboxylate + NADH + 2 H(+) [RHEA:14105]

Pathway: L-proline biosynthesis (amino-acid biosynthesis) in Sulfurovum lithotrophicum.
